Organism: Vombatus ursinus. Proteins placed by automatic annotation (unreviewed entries).

Sub-pathway: dUMP from dCTP (dUTP route)
Step 2 of 2: dUTP diphosphatase (EC 3.6.1.23). Genes: ENSVURG00010001030.1 (A0A4X2JVZ2), DUT (A0A4X2K6A8), ENSVURG00010004633.1 (A0A4X2K7A2)
  dUTP + H2O = dUMP + diphosphate + H(+) [RHEA:10248]

Pathway: dUMP biosynthesis (pyrimidine metabolism) in Vombatus ursinus.
